A KEGG organism pathway
Organism: Neomoorella thermoacetica DSM 2955 (Prokaryotes > Bacteria > Clostridia > Neomoorella)
Genes are placed on KEGG's reference pathway by orthology. The organism may not use every step.

Reaction sequence 1 (genes listed for only part of it)
(1) L-Aspartate => Iminoaspartate. Reaction R00481 or R07410 or R07407. No gene is listed for this step.
(2) Iminoaspartate => Quinolinate. Reaction R04292. No gene is listed for this step.
(3) Quinolinate => Nicotinate D-ribonucleotide. Nicotinate D-ribonucleotide + Diphosphate + CO2 <=> Quinolinate + 5-Phospho-alpha-D-ribose 1-diphosphate (R03348, EC 2.4.2.19). Catalysed by nicotinate-nucleotide pyrophosphorylase (carboxylating): nadC (MOTHA_c18760).
(4) Nicotinate D-ribonucleotide <=> Deamino-NAD+. ATP + Nicotinate D-ribonucleotide <=> Diphosphate + Deamino-NAD+ (R03005, EC 2.7.7.18). Catalysed by nicotinate-nucleotide adenylyltransferase: nadD (MOTHA_c06010).
(5) Deamino-NAD+ => NAD+. ATP + Deamino-NAD+ + L-Glutamine + H2O <=> AMP + Diphosphate + NAD+ + L-Glutamate (R00257, EC 6.3.5.1). Catalysed by NAD+ synthase (glutamine-hydrolysing): nadE (MOTHA_c05900).

Further reactions
- Nicotinate => 6-Hydroxynicotinate. Nicotinate + NADP+ + H2O <=> 6-Hydroxynicotinate + NADPH + H+ (R01720, EC 1.17.1.5). Catalysed by nicotinate dehydrogenase large molybdopterin subunit: ndhL (MOTHA_c12910); nicotinate dehydrogenase medium molybdopterin subunit: ndhM (MOTHA_c12900).
- Nicotinate D-ribonucleotide <=> Nicotinate. Nicotinate D-ribonucleotide + Diphosphate + ADP + Orthophosphate <=> Nicotinate + 5-Phospho-alpha-D-ribose 1-diphosphate + ATP + H2O + H+ (R01724, EC 6.3.4.21). Catalysed by nicotinate phosphoribosyltransferase: pncB2 (MOTHA_c19450).
- Nicotinate D-ribonucleotide => Nicotinate D-ribonucleoside. Nicotinate D-ribonucleotide + H2O <=> Nicotinate D-ribonucleoside + Orthophosphate (R03346, EC 3.1.3.5). Catalysed by 5'/3'-nucleotidase: surE (MOTHA_c11970).
- Nicotinamide => Nicotinate. Nicotinamide + H2O <=> Nicotinate + Ammonia (R01268, EC 3.5.1.19). Catalysed by nicotinamidase/pyrazinamidase: MOTHA_c02600.
- Nicotinamide D-ribonucleotide <=> NAD+. ATP + Nicotinamide D-ribonucleotide <=> Diphosphate + NAD+ (R00137, EC 2.7.7.18). Catalysed by nicotinate-nucleotide adenylyltransferase: nadD.
- NAD+ => NADP+. ATP + NAD+ <=> ADP + NADP+ (R00104, EC 2.7.1.23). Catalysed by NAD+ kinase: nadK (MOTHA_c15840).
- Nicotinamide D-ribonucleotide => Nicotinamide-beta-riboside. Nicotinamide D-ribonucleotide + H2O <=> Nicotinamide-beta-riboside + Orthophosphate (R02323, EC 3.1.3.5). Catalysed by 5'/3'-nucleotidase: surE.

The pathway described above: Nicotinate and nicotinamide metabolism - Neomoorella thermoacetica DSM 2955
KEGG pathway mthz00760
Class: Metabolism > Metabolism of cofactors and vitamins
